A KEGG organism pathway
Organism: Rhodovulum sp. P5 (Prokaryotes > Bacteria > Alphaproteobacteria > Rhodovulum)
The steps and any description are KEGG's general ones. This genome's genes are matched to them by orthology.

Genes
* RGUI_3792: 5-formyltetrahydrofolate cyclo-ligase [K01934; EC 6.3.3.2]
* RGUI_0462: Serine hydroxymethyltransferase [K00600; EC 2.1.2.1]
* RGUI_3737: Serine hydroxymethyltransferase [K00600; EC 2.1.2.1]
* RGUI_1446: 5-methyltetrahydrofolate--homocysteine methyltransferase [K00548; EC 2.1.1.13]
* RGUI_3471: Betaine--homocysteine S-methyltransferase [K00548; EC 2.1.1.13]
* RGUI_3654: Pterin-binding enzyme domain protein [K00548; EC 2.1.1.13]

The pathway described above: Folate transport and metabolism - Rhodovulum sp. P5
KEGG pathway rhc04981
Class: Organismal Systems > Digestive system
